One subsystem of EMBL GEMs Pseudonocardia autotrophica DSM 535, a genome-scale metabolic model of Pseudonocardia autotrophica DSM 535: 36 reactions and 24 genes.
The model file names no subsystems; reactions are grouped by the subsystem or pathway that their identifiers have in BiGG, VMH, KEGG or MetaCyc, so a group may be only a fragment of its pathway.

reaction | equation | compartment | EC | gene rule | PMID
Calcium / sodium antiporter (1:1) | Calcium [cytosol] + Sodium [periplasm] ⇌ Sodium [cytosol] + Calcium [periplasm] | several | - | WP_085914167.1 | -
Copper (Cu+2) ABC transporter (periplasm) | ATP [cytosol] + Cu2+ [cytosol] + H2O [cytosol] → ADP [cytosol] + H+ [cytosol] + Phosphate [cytosol] + Cu2+ [periplasm] | several | 3.6.3.4 | WP_085910391.1 or WP_085915387.1 | -
Glycosyl transferase | Enterochelin + UDPglucose → H+ + UDP + Enterobactin monoglycosylated | cytosol | - | WP_085916302.1 | -
Glycosyl transferase | UDPglucose + Enterobactin monoglycosylated → H+ + UDP + Salmochelin-S4 | cytosol | - | WP_085916302.1 | -
FMNH2-dependent monooxygenase | Reduced FMN + Isethionic acid + O2 → FMN + Glycolaldehyde + H+ + H2O + Sulfite | cytosol | 1.14.14.5 | WP_085914213.1 or WP_085914682.1 | -
FMNH2-dependent monooxygenase (methanesulfonate) | Reduced FMN + Methanesulfonate + O2 → Formaldehyde + FMN + H+ + H2O + Sulfite | cytosol | 1.14.14.5 | WP_085914213.1 or WP_085914682.1 | -
FMNH2-dependent monooxygenase (ethanesulfonate) | Ethanesulfonate + Reduced FMN + O2 → Acetaldehyde + FMN + H+ + H2O + Sulfite | cytosol | - | WP_085914213.1 or WP_085914682.1 | -
FMNH2-dependent monooxygenase (butanesulfonate) | Butanesulfonate + Reduced FMN + O2 → Butanal + FMN + H+ + H2O + Sulfite | cytosol | 1.14.14.5 | WP_085914213.1 or WP_085914682.1 | -
FMNH2-dependent monooxygenase (sulfoacetate) | Reduced FMN + O2 + Sulfoacetate → FMN + Glyoxylate + H+ + H2O + Sulfite | cytosol | - | WP_085914213.1 or WP_085914682.1 | -
Iron (II) transport via ABC system (periplasm) | ATP [cytosol] + H2O [cytosol] + Fe2+ [periplasm] → ADP [cytosol] + Fe2+ [cytosol] + H+ [cytosol] + Phosphate [cytosol] | several | - | WP_085911727.1 or WP_085913211.1 | -
Enterochelin transport (secretion periplasm) | Enterochelin [periplasm] + H+ [periplasm] → H+ [cytosol] + Enterochelin [extracellular space] | several | - | - | -
Ferroxidase | 4 Fe2+ + 4 H+ + O2 → 4 Fe3+ + 2 H2O | periplasm | 1.16.3.1 | WP_085913985.1 | -
Mercury (Hg+2) ABC transporter (periplasm) | ATP [cytosol] + H2O [cytosol] + Hg2+ [cytosol] → ADP [cytosol] + H+ [cytosol] + Phosphate [cytosol] + Hg2+ [periplasm] | several | - | WP_085910391.1 or WP_085915387.1 | -
Magnesium (Mg+2) ABC transporter (ubtake, periplasm) | ATP [cytosol] + H2O [cytosol] + Magnesium [periplasm] → ADP [cytosol] + H+ [cytosol] + Magnesium [cytosol] + Phosphate [cytosol] | several | 3.6.3.2 | WP_085913372.1 or WP_085916456.1 or WP_085916471.1 | -
Manganese (Mn+2) transport out via proton antiport (periplasm) | Mn2+ [cytosol] + H+ [periplasm] → H+ [cytosol] + Mn2+ [periplasm] | several | - | WP_085915753.1 | -
Sodium proton antiporter (H:NA is 2) (periplasm) | Sodium [cytosol] + 2 H+ [periplasm] → 2 H+ [cytosol] + Sodium [periplasm] | several | - | WP_085911109.1 or WP_085916208.1 | -
Sodium transport out via proton antiport (cytoplasm to periplasm) | Sodium [cytosol] + H+ [periplasm] → H+ [cytosol] + Sodium [periplasm] | several | - | WP_085910651.1 | -
Ammonia reversible transport (periplasm) | Ammonium [periplasm] ⇌ Ammonium [cytosol] | several | - | none (spontaneous) | -
O2 transport via diffusion (periplasm) | O2 [periplasm] ⇌ O2 [cytosol] | several | - | none (spontaneous) | -
Phosphate transport via ABC system (uptake, periplasm) | ATP [cytosol] + H2O [cytosol] + Phosphate [periplasm] → ADP [cytosol] + H+ [cytosol] + 2 Phosphate [cytosol] | several | 3.6.3.27 | WP_085913568.1 and WP_085913569.1 and WP_085913682.1 and WP_085915371.1 | -
Salmochelin S4 transport secretion periplasm | H+ [periplasm] + Salmochelin-S4 [periplasm] → H+ [cytosol] + Salmochelin-S4 [extracellular space] | several | - | - | -
Cadmium (Cd+2) ABC transporter (periplasm) | ATP [cytosol] + Cadmium [cytosol] + H2O [cytosol] → ADP [cytosol] + H+ [cytosol] + Phosphate [cytosol] + Cadmium [periplasm] | several | 3.6.3.46 | WP_085910391.1 or WP_085915387.1 | -
Cadmium (+2) transport in via permease (no H+) | Cadmium [periplasm] → Cadmium [cytosol] | several | - | - | -
Cadmium (Cd+2) transport out via proton antiport (periplasm) | Cadmium [cytosol] + H+ [periplasm] → H+ [cytosol] + Cadmium [periplasm] | several | - | WP_085915753.1 | -
Cobalt (Co+2) ABC transporter (periplasm) | ATP [cytosol] + Co2+ [cytosol] + H2O [cytosol] → ADP [cytosol] + H+ [cytosol] + Phosphate [cytosol] + Co2+ [periplasm] | several | - | WP_085910391.1 or WP_085913304.1 or WP_085915387.1 | -
Cobalt II transport via ABC system periplasm I | ATP [cytosol] + H2O [cytosol] + Co2+ [periplasm] → ADP [cytosol] + Co2+ [cytosol] + H+ [cytosol] + Phosphate [cytosol] | several | - | - | -
Cobalt (Co+2) transport out via proton antiport (periplasm) | Co2+ [cytosol] + H+ [periplasm] → H+ [cytosol] + Co2+ [periplasm] | several | - | WP_085915753.1 | -
Cobalt transport in via permease (no H+) | Co2+ [periplasm] → Co2+ [cytosol] | several | - | - | -
Potassium transport in via proton symport (periplasm) | H+ [periplasm] + Potassium [periplasm] → H+ [cytosol] + Potassium [cytosol] | several | - | WP_085911714.1 or WP_085914421.1 | -
Potassium transport out via proton antiport (periplasm) | Potassium [cytosol] + H+ [periplasm] → H+ [cytosol] + Potassium [periplasm] | several | - | WP_085910651.1 or WP_085914771.1 | -
Nickle (Ni+2) ABC transporter (periplasm) | ATP [cytosol] + H2O [cytosol] + Nickel [cytosol] → ADP [cytosol] + H+ [cytosol] + Phosphate [cytosol] + Nickel [periplasm] | several | 3.6.3.24 | WP_085910391.1 or WP_085915387.1 | -
Nickel transport via ABC system (uptake, periplasm) | ATP [cytosol] + H2O [cytosol] + Nickel [periplasm] → ADP [cytosol] + H+ [cytosol] + Nickel [cytosol] + Phosphate [cytosol] | several | 3.6.3.24 | WP_085916456.1 | -
Nickle (Ni+2) transport out via proton antiport (periplasm) | Nickel [cytosol] + H+ [periplasm] → H+ [cytosol] + Nickel [periplasm] | several | - | WP_085915753.1 | -
Zinc (Zn+2) ABC transporter, efflux (periplasm) | ATP [cytosol] + H2O [cytosol] + Zinc [cytosol] → ADP [cytosol] + H+ [cytosol] + Phosphate [cytosol] + Zinc [periplasm] | several | 3.6.3.5 | WP_085910391.1 or WP_085915387.1 | -
Zinc transport in via permease (no H+) | Zinc [periplasm] → Zinc [cytosol] | several | - | - | -
Zinc (Zn+2) transport out via proton antiport (periplasm) | Zinc [cytosol] + H+ [periplasm] → H+ [cytosol] + Zinc [periplasm] | several | - | WP_085915753.1 | -

Subsystem: Inorganic Ion Transport and Metabolism